One subsystem of Gut microbiome atlas model msp_0415, a genome-scale metabolic model of Coprobacter sp. CIM:MAG 570 (metagenomic species pangenome msp_0415): 19 reactions.
The model file names no subsystems; reactions are grouped by the subsystem or pathway that their identifiers have in BiGG, VMH, KEGG or MetaCyc, so a group may be only a fragment of its pathway.

1. UDPglucose 4-epimerase, EC 5.1.3.2
   UDP-glucose <-> UDP-galactose  (cytosol)

2. UDP-D-galactopyranose furanomutase, EC 5.4.99.9
   UDP-galactose <-> UDP-D-galacto-1,4-furanose  (cytosol)

3. Galactosylglycerol galactohydrolase, EC 3.2.1.22
   H2O + Galactosylglycerol -> Glycerol + Galactose  (cytosol)

4. ATP:D-galactose 1-phosphotransferase, EC 2.7.1.6
   ATP + Galactose -> ADP + D-Galactose 1-phosphate  (cytosol)

5. 1-alpha-D-Galactosyl-myo-inositol galactohydrolase, EC 3.2.1.22
   H2O + Galactinol -> Galactose + L-Inositol  (cytosol)

6. Epimelibiose galactohydrolase, EC 3.2.1.22
   H2O + Epimelibiose -> Galactose + D-Mannose  (cytosol)

7. Melibiitol galactohydrolase, EC 3.2.1.22
   H2O + Melibiitol -> Galactose + Sorbitol  (cytosol)

8. ATP:D-tagatose-6-phosphate 1-phosphotransferase, EC 2.7.1.11, 2.7.1.144, 2.7.1.145, 2.7.1.56
   ATP + D-Tagatose 6-phosphate -> ADP + D-Tagatose 1,6-biphosphate  (cytosol)

9. ITP:D-Tagatose 6-phosphate 1-phosphotransferase, EC 2.7.1.11
   ITP + D-Tagatose 6-phosphate <-> IDP + D-Tagatose 1,6-biphosphate  (cytosol)

10. CTP:D-Tagatose 6-phosphate 1-phosphotransferase, EC 2.7.1.11
   CTP + D-Tagatose 6-phosphate -> CDP + D-Tagatose 1,6-biphosphate  (cytosol)

11. UTP:D-Tagatose 6-phosphate 1-phosphotransferase, EC 2.7.1.11
   UTP + D-Tagatose 6-phosphate -> UDP + D-Tagatose 1,6-biphosphate  (cytosol)

12. Lactose 6-phosphate 6-phosphogalactohydrolase, EC 3.2.1.85
   H2O + Lactose-6-phosphate -> beta-D-Glucose + 6-Phospho-D-galactose  (cytosol)

13. a-galactosidase (stachyose), EC 3.2.1.22
   H2O + Stachyose -> Galactose + Melitose  (cytosol)

14. Raffinose galactohydrolase, EC 3.2.1.22
   H2O + Melitose -> Sucrose + Galactose  (cytosol)

15. alpha-D-Glucoside glucohydrolase, EC 3.2.1.20, 3.2.1.26, 3.2.1.48
   H2O + Sucrose -> D-Glucose + D-Fructose  (cytosol)

16. Raffinose fructohydrolase, EC 3.2.1.26
   H2O + Melitose -> D-Fructose + Melibiose  (cytosol)

17. alpha-D-Glucoside glucohydrolase, EC 3.2.1.20, 3.2.1.22
   H2O + Melibiose -> D-Glucose + Galactose  (cytosol)

18. Stachyose fructohydrolase, EC 3.2.1.26
   H2O + Stachyose -> D-Fructose + Manninotriose  (cytosol)

19. rxn03838, EC 3.2.1.22
   H2O + Manninotriose -> Galactose + Melibiose  (cytosol)

Subsystem: Galactose metabolism